# Sulfur metabolism - Pseudomonas stagnisoli
KEGG pathway pstp00920
Organism: Pseudomonas stagnisoli (Prokaryotes > Bacteria > other Gammaproteobacteria > Pseudomonas)
Projected from a reference pathway through KEGG orthologs, so not all of it need apply to this organism.
Only part of this genome's gene assignments is listed here.
Class: Metabolism > Energy metabolism

Sulfur is an essential element for life and the metabolism of organic sulfur compounds plays an important role in the global sulfur cycle. Sulfur occurs in various oxidation states ranging from +6 in sulfate to -2 in sulfide (H2S). Sulfate reduction can occur in both an energy consuming assimilatory pathway and an energy producing dissimilatory pathway. The assimilatory pathway, which is found in a wide range of organisms, produces reduced sulfur compounds for the biosynthesis of S-containing amino acids and does not lead to direct excretion of sulfide. In the dissimilatory pathway, which is restricted to obligatory anaerobic bacterial and archaeal lineages, sulfate (or sulfur) is the terminal electron acceptor of the respiratory chain producing large quantities of inorganic sulfide. Both pathways start from the activation of sulfate by reaction with ATP to form adenylyl sulfate (APS). In the assimilatory pathway APS is converted to 3'-phosphoadenylyl sulfate (PAPS) and then reduced to sulfite, and sulfite is further reduced to sulfide by the assimilatory sulfite reductase. In the dissimilatory pathway APS is directly reduced to sulfite, and sulfite is further reduced to sulfide by the dissimilatory sulfite reductase. The capacity for oxidation of sulfur is quite widespread among bacteria and archaea, comprising phototrophs and chemolithoautotrophs. The SOX (sulfur-oxidation) system is a well-known sulfur oxidation pathway and is found in both photosynthetic and non-photosynthetic sulfur-oxidizing bacteria. Green sulfur bacteria and purple sulfur bacteria carry out anoxygenic photosynthesis with reduced sulfur compounds such as sulfide and elemental sulfur, as well as thiosulfate (in some species with the SOX system), as the electron donor for photoautotrophic growth. In some chemolithoautotrophic sulfur oxidizers (such as Thiobacillus denitrificans), it has been suggested that dissimilatory sulfur reduction enzymes operate in the reverse direction, forming a sulfur oxidation pathway from sulfite to APS and then to sulfate.

Reactions:
- Sulfate <=> Adenylyl sulfate. ATP + Sulfate <=> Diphosphate + Adenylyl sulfate (R00529, EC 2.7.7.4). Catalysed by sulfate adenylyltransferase subunit 2: cysD (ACOAPY_06220), cysD (ACOAPY_17570).
- L-Serine => O-Acetyl-L-serine. L-Serine + Acetyl-CoA <=> O-Acetyl-L-serine + CoA (R00586, EC 2.3.1.30). Catalysed by serine O-acetyltransferase: cysE (ACOAPY_05340).
